Multi-process regulation > ppGpp (hyperphosphorylated guanylate) signalling > ppGpp synthetase (CRSH)
Pisum sativum, MapMan bin assignment (PLAZA 5.0)

Identifier: 27.13.1
Parent bin: Multi-process regulation > ppGpp (hyperphosphorylated guanylate) signalling

Genes assigned to this bin (1):
- Psat0s2012g0240
